One subsystem of 33007.25 (emmamglass/ProbioticsAndWomensHealth), a genome-scale metabolic model of Winkia neuii: 6 reactions and 5 genes.
The model file names no subsystems; reactions are grouped by the subsystem or pathway that their identifiers have in BiGG, VMH, KEGG or MetaCyc, so a group may be only a fragment of its pathway.
Identifiers like avu:BK816_06820 are KEGG genes, often of other species, which seem to stand in for this genome's matching genes.

1. Pantoate:Beta-Alanine Ligase (Amp-Forming), EC 6.3.2.1
   beta-Alanine + Pantoate + ATP → PPi + AMP + 2 H+ + PAN  (cytosol)
   Genes: avu:BK816_06820

2. 3-Hydroxypropionyl-CoA hydro-lyase, EC 4.2.1.116, 4.2.1.17
   3-Hydroxypropanoyl-CoA ⇌ Acrylyl-CoA + H2O  (cytosol)
   Genes: dex:HWD60_13890

3. Propanoyl-Coa:(Acceptor) 2,3-Oxidoreductase, EC 1.3.99.3
   Acrylyl-CoA + FADH2 → FAD + Propionyl-CoA  (cytosol)
   Genes: psf:PSE_4596

4. 3-Aminopropanoate:2-oxoglutarate aminotransferase, EC 2.6.1.19, 2.6.1.55
   2-Oxoglutarate + beta-Alanine ⇌ L-Glutamate + 3-Oxopropanoate  (cytosol)
   Genes: chre:IE160_03880

5. 3-Oxopropanoate:NAD+ oxidoreductase (decarboxylating,, EC 1.2.1.18, 1.2.1.27
   NAD + CoA + 3-Oxopropanoate ⇌ NADH + CO2 + Acetyl-CoA  (cytosol)
   Genes: tdf:H9L22_15075

6. 3-Oxopropanoate:NADP+ oxidoreductase (decarboxylating,, EC 1.2.1.18
   NADP + CoA + 3-Oxopropanoate ⇌ NADPH + CO2 + Acetyl-CoA  (cytosol)
   Genes: tdf:H9L22_15075

Genes: avu:BK816_06820, dex:HWD60_13890, chre:IE160_03880, psf:PSE_4596, tdf:H9L22_15075

Subsystem: beta-Alanine metabolism